Benzoate degradation in Chimaeribacter coloradensis
Subsystem of 2060068.4 (emmamglass/ProbioticsAndWomensHealth), a genome-scale metabolic model of Chimaeribacter coloradensis. It holds 17 reactions and 27 genes.
The model file names no subsystems; reactions are grouped by the subsystem or pathway that their identifiers have in BiGG, VMH, KEGG or MetaCyc, so a group may be only a fragment of its pathway.
Identifiers like frt:F7308_0288 are KEGG genes, often of other species, which seem to stand in for this genome's matching genes.

1. 4-Carboxymuconolactone carboxy-lyase (rxn02483_c), EC 4.1.1.44
   4-Carboxymuconolactone + H+ -> CO2 + 3-oxoadipate-enol-lactone  (cytosol)
   Genes: frt:F7308_0288 or kok:KONIH1_11600 or mmal:CKJ54_18005 or mme:Marme_0104 or bxe:Bxe_B1954

2. 4-Carboxymethylbut-3-en-4-olide enol-lactonohydrolase (rxn02144_c), EC 3.1.1.24
   3-oxoadipate-enol-lactone + H2O <-> 3-Oxoadipate + H+  (cytosol)
   Genes: sfo:Z042_01350 or rain:Rai3103_01645 or ase:ACPL_6319

3. Succinyl-CoA:3-oxoadipate CoA-transferase (rxn02143_c), EC 2.8.3.6
   Succinyl-CoA + 3-Oxoadipate <-> 3-Oxoadipyl-CoA + Succinate  (cytosol)
   Genes: sply:Q5A_015795 or srr:SerAS9_3104

4. 4-oxalocrotonate tautomerase (rxn02788_c), EC 5.3.2.-, 5.3.2.6
   2-Hydroxymuconate <-> 4-Oxalocrotonate  (cytosol)
   Genes: bph:Bphy_6795 or por:APT59_09395

5. 2-Hydroxy-4-oxobutane-1,2,4-tricarboxylate 2,3-hydro-lyase (rxn03089_c), EC 4.2.1.83
   4-Carboxy-4-hydroxy-2-oxoadipate <-> 4-Oxalomesaconate + H2O  (cytosol)
   Genes: pans:FCN45_11140

6. rxn07630 (rxn07630_c), EC 5.3.3.10
   4-Oxalomesaconate <-> 4-Carboxy-2-hydroxyhexa-2,4-dienedioate  (cytosol)
   Genes: ebi:EbC_05340

7. 2,3-Dihydroxybenzoate carboxy-lyase (rxn00592_c), EC 4.1.1.46
   2,3-Dihydroxybenzoate + H+ -> CO2 + Catechol  (cytosol)
   Genes: ebi:EbC_26040

8. Catechol:oxygen 1,2-oxidoreductase(decyclizing) (rxn00588_c), EC 1.13.11.1
   Catechol + O2 -> cis,cis-Muconate + 2 H+  (cytosol)
   Genes: srz:AXX16_2223

9. 2,5-Dihydro-5-oxofuran-2-acetate lyase (decyclizing) (rxn15641_c), EC 5.5.1.1
   H+ + cis,cis-Muconate <-> (+)-Muconolactone  (cytosol)
   Genes: sfj:SAMEA4384070_3084

10. (S)-5-oxo-2,5-dihydrofuran-2-acetate delta3-delat2-isomerase (rxn15642_c), EC 5.3.3.4
   (+)-Muconolactone -> 3-oxoadipate-enol-lactone  (cytosol)
   Genes: ebt:EBL_c18110

11. 3-hydroxypimeloyl-CoA:NAD+ oxidoreductase (rxn03617_c), EC 1.1.1.259
   3-Hydroxypimelyl-CoA + NAD <-> 3-Ketopimelyl-CoA + NADH + H+  (cytosol)
   Genes: smaf:D781_3165 or smac:SMDB11_4358

12. dicarboxylate 3oxoacyl-coa thiolase (c7:0) (rxn03866_c), EC 2.3.1.-
   3-Ketopimelyl-CoA + CoA <-> Acetyl-CoA + Glutaryl-CoA  (cytosol)
   Genes: sfw:WN53_09775 or sry:M621_15510 or ssur:ATE40_014055

13. benzoate 1,2-dioxygenase (rxn03897_c), EC 1.14.12.10
   NADH + O2 + H+ + Benzoate -> cis-1,2-dihydroxybenzoate + NAD  (cytosol)
   Genes: hoh:Hoch_5279

14. rxn03898 (rxn03898_c), EC 1.14.12.10
   NADPH + O2 + H+ + Benzoate -> NADP + cis-1,2-dihydroxybenzoate  (cytosol)
   Genes: hoh:Hoch_5279

15. 4-Hydroxy-4-Methyl-2-Oxoglutarate Pyruvate-Lyase (Pyruvate-Forming) (rxn00004_c), EC 4.1.3.17
   Parapyruvate <-> 2 Pyruvate  (cytosol)
   Genes: mll:B1R94_23490 or spe:Spro_2091

16. 4-Carboxy-4-Hydroxy-2-Oxoadipate Oxaloacetate-Lyase (Pyruvate-Forming) (rxn00255_c), EC 4.1.3.17
   4-Carboxy-4-hydroxy-2-oxoadipate <-> Pyruvate + Oxaloacetate  (cytosol)
   Genes: mll:B1R94_23490 or spe:Spro_2091

17. rxn03864 (rxn03864_c), EC 1.1.1.-
   2-Hydroxycyclohexane-1-carboxyl-CoA + NAD -> 2-Oxocyclohexane-1-carbonyl-CoA + NADH + H+  (cytosol)
   Genes: sen:SACE_4767